Histidine biosynthesis in Inhella inkyongensis IMCC1713

Genome GCF_005952805.1 (Betaproteobacteria); 10 of 11 orthologous groups present.

- PrsA, Phosphoribosylpyrophosphate synthetase (COG0462; EC 2.7.6.1): FF090_RS04320 (WP_138855555.1, 294 aa), FF090_RS05315 (WP_138855740.1, 320 aa)
  D-ribose 5-phosphate + ATP = 5-phospho-alpha-D-ribose 1-diphosphate + AMP + H(+)
- HisG, ATP phosphoribosyltransferase (COG0040; EC 2.4.2.17): FF090_RS05150 (WP_138855709.1, 227 aa)
  1-(5-phospho-beta-D-ribosyl)-ATP + diphosphate = 5-phospho-alpha-D-ribose 1-diphosphate + ATP
- HisI2, Phosphoribosyl-ATP pyrophosphohydrolase (COG0140; EC 3.6.1.31): FF090_RS05545 (WP_138855783.1, 112 aa)
  1-(5-phospho-beta-D-ribosyl)-ATP + H2O = 1-(5-phospho-beta-D-ribosyl)-5'-AMP + diphosphate + H(+)
- HisI1, Phosphoribosyl-AMP cyclohydrolase (COG0139; EC 3.5.4.19): FF090_RS19390 (WP_246071560.1, 134 aa)
  1-(5-phospho-beta-D-ribosyl)-5'-AMP + H2O = 1-(5-phospho-beta-D-ribosyl)-5-[(5-phospho-beta-D-ribosylamino)methylideneamino]imidazole-4-carboxamide
- HisA, Phosphoribosylformimino-5-aminoimidazole carboxamide ribonucleotide (ProFAR) isomerase (COG0106; EC 5.3.1.16): FF090_RS05195 (WP_138855717.1, 246 aa)
  1-(5-phospho-beta-D-ribosyl)-5-[(5-phospho-beta-D-ribosylamino)methylideneamino]imidazole-4-carboxamide = 5-[(5-phospho-1-deoxy-D-ribulos-1-ylimino)methylamino]-1-(5-phospho-beta-D-ribosyl)imidazole-4-carboxamide
- HisF, Imidazole glycerol-phosphate, synthase subunit (COG0107; EC 4.3.2.10): FF090_RS05200 (WP_138855718.1, 252 aa)
  5-[(5-phospho-1-deoxy-D-ribulos-1-ylimino)methylamino]-1-(5-phospho-beta-D-ribosyl)imidazole-4-carboxamide + L-glutamine = D-erythro-1-(imidazol-4-yl)glycerol 3-phosphate + 5-amino-1-(5-phospho-beta-D-ribosyl)imidazole-4-carboxamide + L-glutamate + H(+)
- HisH, Imidazole glycerol-phosphate synthase, glutamine amidotransferase subunit (COG0118; EC 4.3.2.10): FF090_RS05190 (WP_138855716.1, 223 aa)
  5-[(5-phospho-1-deoxy-D-ribulos-1-ylimino)methylamino]-1-(5-phospho-beta-D-ribosyl)imidazole-4-carboxamide + L-glutamine = D-erythro-1-(imidazol-4-yl)glycerol 3-phosphate + 5-amino-1-(5-phospho-beta-D-ribosyl)imidazole-4-carboxamide + L-glutamate + H(+)
- HisB2, Imidazole glycerol-phosphate dehydratase (COG0131; EC 4.2.1.19): FF090_RS05185 (WP_138855715.1, 203 aa)
  D-erythro-1-(imidazol-4-yl)glycerol 3-phosphate = 3-(imidazol-4-yl)-2-oxopropyl phosphate + H2O
- HisB1/GmhB, Histidinol phosphatase, HAD superfamily (COG0241; EC 3.1.3.15): FF090_RS16355 (WP_138857739.1, 202 aa)
  L-histidinol phosphate + H2O = L-histidinol + phosphate
- HisD, Histidinol dehydrogenase (COG0141; EC 1.1.1.23): FF090_RS05155 (WP_138855710.1, 438 aa)
  L-histidinol + 2 NAD(+) + H2O = L-histidine + 2 NADH + 3 H(+)
Not found in this genome: HIS2 (COG1387)
